Organism: Dianthus caryophyllus
Source: CarnationCyc enzyme list, placed on PMN pathways by enzyme name (computationally predicted pathway/genome database)

Reaction steps:
1. 5-phospho-α-D-ribose 1-diphosphate + L-glutamine + H2O => 5-phospho-β-D-ribosylamine + diphosphate + L-glutamate (EC 2.4.2.14)
   enzyme: amidophosphoribosyltransferase, encoded by DCA61227, DCA8741, DCA15503
2. 5-phospho-β-D-ribosylamine + ATP + glycine => H+ + ADP + phosphate + N1-(5-phospho-β-D-ribosyl)glycinamide (EC 6.3.4.13)
   no enzyme is linked to this step in the database
3. an N10-formyltetrahydrofolate + N1-(5-phospho-β-D-ribosyl)glycinamide => a tetrahydrofolate + N2-formyl-N1-(5-phospho-β-D-ribosyl)glycinamide + H+ (EC 2.1.2.2)
   enzyme: phosphoribosylglycinamide formyltransferase, encoded by DCA27040, DCA49079, DCA49080
4. ATP + N2-formyl-N1-(5-phospho-β-D-ribosyl)glycinamide + L-glutamine + H2O => H+ + L-glutamate + ADP + phosphate + 2-(formamido)-N1-(5-phospho-β-D-ribosyl)acetamidine (EC 6.3.5.3)
   enzyme: phosphoribosylformylglycinamide synthetase, encoded by DCA8017
5. ATP + 2-(formamido)-N1-(5-phospho-β-D-ribosyl)acetamidine => H+ + ADP + phosphate + 5-amino-1-(5-phospho-β-D-ribosyl)imidazole (EC 6.3.3.1)
   enzyme: phosphoribosylformylglycinamide cyclo-ligase, encoded by DCA32678

Genes (8): DCA61227, DCA8741, DCA15503, DCA27040, DCA49079, DCA49080, DCA8017, DCA32678

Pathway name: 5-aminoimidazole ribonucleotide biosynthesis I

Identifier: PWY-6121
Pathway class: 5-Aminoimidazole Ribonucleotide Biosynthesis
Part of: superpathway of purine nucleotides de novo biosynthesis I
Linked pathways: glycine -> glycine biosynthesis I; 5-amino-1-(5-phospho-β-D-ribosyl)imidazole -> inosine-5'-phosphate biosynthesis I
Evidence in the reference record: experimental

Summary (from the reference record of this pathway):
5-amino-1-(5-phospho-β-D-ribosyl)imidazole (AIR) is a key intermediate in the biosynthesis of purine nocleotides and thiamine. It is synthesized from 5-phospho-α-D-ribose 1-diphosphate (PRPP) in 5 steps, catalyzed by the enzymes amidophosphoribosyl transferase, phosphoribosylamine-glycine ligase, phosphoribosylglycinamide formyltransferase, phosphoribosylformylglycinamide synthetase and phosphoribosylformylglycinamide cyclo-ligase. The pathway is highly conserved among organisms, but its regulation and the organization of the genes encoding the enzymes vary. Regulation of the pathway has been well studied in microbes such as Escherichia coli, Bacillus subtilis and Saccharomyces cerevisiae, but little is known about its regulation in higher eukaryotes [PMID 8938402]. Some organisms, such as the mycoplasmas, do not biosynthesize purine and pyrimidine bases de novo and must rely on salvage pathways [PMID 11737647].
